Pathway: Oxidative phosphorylation - Candidatus Planktophila sulfonica
KEGG pathway psuf00190
Organism: Candidatus Planktophila sulfonica (Prokaryotes > Bacteria > Actinomycetota > Planktophila)
Genes are placed on KEGG's reference pathway by orthology. The organism may not use every step.
Class: Metabolism > Energy metabolism

## Reactions
- Succinate + Quinone => Fumarate + Hydroquinone. Quinone + Succinate <=> Hydroquinone + Fumarate (R02164, EC 1.3.5.1). Catalysed by succinate dehydrogenase flavoprotein subunit: A1sIA56_06640; succinate dehydrogenase iron-sulfur subunit: A1sIA56_06635.
- Ubiquinone + NADH + H+ => Ubiquinol + NAD+. Ubiquinone + NADH + H+ + 4 H+ <=> Ubiquinol + NAD+ + 4 H+ (R11945, EC 7.1.1.2). Catalysed by NADH-quinone oxidoreductase subunit A: A1sIA56_05910; NADH-quinone oxidoreductase subunit B: A1sIA56_05905; NADH-quinone oxidoreductase subunit C: A1sIA56_05900; NADH-quinone oxidoreductase subunit D: A1sIA56_05895; NADH-quinone oxidoreductase subunit E: A1sIA56_05890; NADH-quinone oxidoreductase subunit F: A1sIA56_05885; NADH-quinone oxidoreductase subunit G: A1sIA56_05880; NADH-quinone oxidoreductase subunit H: A1sIA56_05875; NADH-quinone oxidoreductase subunit I: A1sIA56_05870; NADH-quinone oxidoreductase subunit J: A1sIA56_05865; NADH-quinone oxidoreductase subunit K: A1sIA56_05860; NADH-quinone oxidoreductase subunit L: A1sIA56_05855; NADH-quinone oxidoreductase subunit M: A1sIA56_05850; NADH-quinone oxidoreductase subunit N: A1sIA56_05845.

## Other genes on the map
- A1sIA56_00430: NADH dehydrogenase [K03885; EC 1.6.5.9]
- A1sIA56_03800: ubiquinol-cytochrome c reductase iron-sulfur subunit [K03890; EC 7.1.1.8]
- A1sIA56_03805: ubiquinol-cytochrome c reductase cytochrome b subunit [K03891; EC 7.1.1.8]
- A1sIA56_03795: ubiquinol-cytochrome c reductase cytochrome c subunit [K03889; EC 7.1.1.8]
- A1sIA56_06140: protoheme IX farnesyltransferase [K02257; EC 2.5.1.141]
- A1sIA56_03820: cytochrome C oxidase subunit IV [K27109; EC 7.1.1.9]
- A1sIA56_03790: cytochrome c oxidase subunit III [K02276; EC 7.1.1.9]
- A1sIA56_03825: cytochrome c oxidase subunit I [K02274; EC 7.1.1.9]
- A1sIA56_03830: cytochrome c oxidase subunit II [K02275; EC 7.1.1.9]
- A1sIA56_02995: cytochrome c oxidase assembly protein subunit 15 [K02259; EC 1.17.99.9]
- A1sIA56_01280: F-type H+-transporting ATPase subunit alpha [K02111; EC 7.1.2.2, 7.2.2.1]
- A1sIA56_01290: F-type H+-transporting ATPase subunit beta [K02112; EC 7.1.2.2, 7.2.2.1]
- A1sIA56_01285: F-type H+-transporting ATPase subunit gamma [K02115]
- A1sIA56_01275: F-type H+-transporting ATPase subunit delta [K02113]
- A1sIA56_01295: F-type H+-transporting ATPase subunit epsilon [K02114]
- A1sIA56_01260: F-type H+-transporting ATPase subunit a [K02108]
- A1sIA56_01270: F-type H+-transporting ATPase subunit b [K02109]
- A1sIA56_01265: F-type H+-transporting ATPase subunit c [K02110]
- A1sIA56_04810: inorganic pyrophosphatase [K01507; EC 3.6.1.1]
- A1sIA56_01810: polyphosphate kinase [K00937; EC 2.7.4.1]

## Modules complete in this genome
- NADH:quinone oxidoreductase, prokaryotes (M00144)
- Cytochrome bc1 complex respiratory unit (M00151)
- Cytochrome c oxidase, prokaryotes (M00155)
- F-type ATPase, prokaryotes and chloroplasts (M00157)
